Organism: Arabidopsis thaliana
Source: MapMan bin assignment (Mercator4 X4, Ensembl Plants 39)

Hexose transporter (4):
- AT1G05030 (Major facilitator superfamily protein)
- AT1G67300 (Major facilitator superfamily protein)
- PGLCT (plastidic GLC translocator)
- SGB1 (Major facilitator superfamily protein)

Hexose transporter (2):
AT5G17010, VGT1

Inositol transporter (2):
INT3 INT4

Monosaccharide transporter (3):
- TMT2 (tonoplast monosaccharide transporter2)
- TMT3 (tonoplast monosaccharide transporter3)
- TMT1 (tonoplast monosaccharide transporter1)

Monosaccharide transporter (17):
- AT4G04760 (Major facilitator superfamily protein)
- ERD6 (Major facilitator superfamily protein)
- AT4G04750 (Major facilitator superfamily protein)
- AT3G05150 (Major facilitator superfamily protein)
- AT3G05400 (Major facilitator superfamily protein)
- AT3G05160 (Major facilitator superfamily protein)
- AT2G48020 (Major facilitator superfamily protein)
- ESL1 (ERD (early response to dehydration) six-like 1)
- AT3G05155 (Major facilitator superfamily protein)
- AT1G54730 (Major facilitator superfamily protein)
- AT1G08900 (Major facilitator superfamily protein)
- SFP2 (Major facilitator superfamily protein)
- AT1G19450 (Major facilitator superfamily protein)
- AT3G20460 (Major facilitator superfamily protein)
- SFP1 (Major facilitator superfamily protein)
- AT1G08890 (Major facilitator superfamily protein)
- AT3G05165 (Major facilitator superfamily protein)

Monosaccharide transporter (10):
- AT1G34580 (Major facilitator superfamily protein)
- AT5G26250 (Major facilitator superfamily protein)
- AT5G61520 (Major facilitator superfamily protein)
- STP12 (sugar transporter protein 12)
- STP14 (sugar transporter 14)
- STP2 (sugar transporter 2)
- STP4 (sugar transporter 4)
- STP6 (sugar transporter 6)
- STP7 (sugar transporter protein 7)
- STP9 (sugar transporter 9)

Polyol/monosaccharide transporter (4):
PMT6 PMT2 AT2G20780 PMT1

MapMan bin: Solute transport > carrier-mediated transport > MFS superfamily > SP family
Identifier: 24.2.2.1
Parent bin: Solute transport > carrier-mediated transport > MFS superfamily
Child terms with annotated genes: Solute transport > carrier-mediated transport > MFS superfamily > SP family > hexose transporter (SGB/GlcT-type) (4); Solute transport > carrier-mediated transport > MFS superfamily > SP family > hexose transporter (VGT-type) (2); Solute transport > carrier-mediated transport > MFS superfamily > SP family > inositol transporter (INT-type) (2); Solute transport > carrier-mediated transport > MFS superfamily > SP family > monosaccharide transporter (AZT-type) (3); Solute transport > carrier-mediated transport > MFS superfamily > SP family > monosaccharide transporter (ERD6-type) (17); Solute transport > carrier-mediated transport > MFS superfamily > SP family > monosaccharide transporter (STP-type) (10); Solute transport > carrier-mediated transport > MFS superfamily > SP family > polyol/monosaccharide transporter (PLT-type) (4)
